Nucleotide Metabolism in Actinomyces hordeovulneris DSM 20732
Subsystem of EMBL GEMs Actinomyces hordeovulneris DSM 20732, a genome-scale metabolic model of Actinomyces hordeovulneris DSM 20732. It holds 3 reactions and 2 genes.
The model file names no subsystems; reactions are grouped by the subsystem or pathway that their identifiers have in BiGG, VMH, KEGG or MetaCyc, so a group may be only a fragment of its pathway.

- AMP + Inorganic triphosphate ⇌ ADP + Diphosphate in the cytosol. Adenylate kinase (Inorganic triphosphate) (EC 2.7.4.3), encoded by WP_073822467.1.
- CMP + H+ + H2O → Ammonium + UMP in the cytosol. CMP deaminase (EC 3.5.4.12), no gene assigned.
- H+ + H2O + 5-Methylcytosine ⇌ Ammonium + Thymine in the cytosol. 5-Methylcytosine aminohydrolase (EC 3.5.4.1), encoded by WP_073825344.1.

Genes: WP_073822467.1, WP_073825344.1